Fatty acid biosynthesis in Amphibacillus marinus

Class: Lipid metabolism. Proteins placed by automatic annotation (unreviewed entries).

Member: beta-ketoacyl-[acyl-carrier-protein] synthase III (EC 2.3.1.180); branched-chain beta-ketoacyl-[acyl-carrier-protein] synthase (EC 2.3.1.300). Genes: fabH (SAMN04488134_10880, A0A1H8Q978)
  malonyl-[ACP] + acetyl-CoA + H(+) = 3-oxobutanoyl-[ACP] + CO2 + CoA [RHEA:12080]
  2-methylpropanoyl-CoA + malonyl-[ACP] + H(+) = 4-methyl-3-oxopentanoyl-[ACP] + CO2 + CoA [RHEA:42268]
  butanoyl-CoA + malonyl-[ACP] + H(+) = 3-oxohexanoyl-[ACP] + CO2 + CoA [RHEA:42248]
  3-methylbutanoyl-CoA + malonyl-[ACP] + H(+) = 5-methyl-3-oxohexanoyl-[ACP] + CO2 + CoA [RHEA:42272]
  hexanoyl-CoA + malonyl-[ACP] + H(+) = 3-oxooctanoyl-[ACP] + CO2 + CoA [RHEA:42256]
  propanoyl-CoA + malonyl-[ACP] + H(+) = 3-oxopentanoyl-[ACP] + CO2 + CoA [RHEA:42244]
  (2S)-2-methylbutanoyl-CoA + malonyl-[ACP] + H(+) = (4S)-4-methyl-3-oxohexanoyl-[ACP] + CO2 + CoA [RHEA:42276]
  heptanoyl-CoA + malonyl-[ACP] + H(+) = 3-oxononanoyl-[ACP] + CO2 + CoA [RHEA:42260]
  pentanoyl-CoA + malonyl-[ACP] + H(+) = 3-oxoheptanoyl-[ACP] + CO2 + CoA [RHEA:42252]
Member: 3-oxoacyl-[acyl-carrier-protein] reductase (EC 1.1.1.100). Genes: SAMN04488134_101457 (A0A1H8HXN2)
  a (3R)-hydroxyacyl-[ACP] + NADP(+) = a 3-oxoacyl-[ACP] + NADPH + H(+) [RHEA:17397]
Member: beta-ketoacyl-[acyl-carrier-protein] synthase I (EC 2.3.1.41); beta-ketoacyl-[acyl-carrier-protein] synthase II (EC 2.3.1.179). Genes: SAMN04488134_10881 (A0A1H8Q9F5)
  a fatty acyl-[ACP] + malonyl-[ACP] + H(+) = a 3-oxoacyl-[ACP] + holo-[ACP] + CO2 [RHEA:22836]
  (9Z)-hexadecenoyl-[ACP] + malonyl-[ACP] + H(+) = 3-oxo-(11Z)-octadecenoyl-[ACP] + holo-[ACP] + CO2 [RHEA:55040]
Other members. Genes: acpP (SAMN04488134_101456, A0A1H8HXI7), SAMN04488134_10624 (A0A1H8NL79)
